Photosynthesis > photophosphorylation > linear electron flow > ferredoxin-NADP reductase (FNR) activity
Allium sativum, MapMan bin assignment (PLAZA 5.0)

Identifier: 1.1.5.2
Parent bin: Photosynthesis > photophosphorylation > linear electron flow
Child terms with annotated genes: Photosynthesis > photophosphorylation > linear electron flow > ferredoxin-NADP reductase (FNR) activity > ferredoxin-NADP oxidoreductase (2); Photosynthesis > photophosphorylation > linear electron flow > ferredoxin-NADP reductase (FNR) activity > FNR membrane-tethering (8); Photosynthesis > photophosphorylation > linear electron flow > ferredoxin-NADP reductase (FNR) activity > FNR-regulatory protein (LIR1) (1)

Photosynthesis > photophosphorylation > linear electron flow > ferredoxin-NADP reductase (FNR) activity > ferredoxin-NADP oxidoreductase (2):
- Asa4G06536
- Asa2G02343

Photosynthesis > photophosphorylation > linear electron flow > ferredoxin-NADP reductase (FNR) activity > FNR membrane-tethering (8):
- Asa3G04506
- Asa6G01510
- Asa7G00626
- Asa6G01496
- Asa6G06994
- Asa8G01444
- Asa6G01951
- Asa6G03709

Photosynthesis > photophosphorylation > linear electron flow > ferredoxin-NADP reductase (FNR) activity > FNR-regulatory protein (LIR1) (1):
- Asa7G03383
